A KEGG organism pathway
Organism: Streptococcus mutans NN2025 (serotype c) (Prokaryotes > Bacteria > Bacilli > Streptococcus)
Derived from the reference map by orthology, which does not show that the pathway is active here.

Interactions and regulation (reference wiring, genes placed by orthology):
- Orthophosphate is linked to the complex of pstB/SmuNN2025_0908 [pstB] + pstC + pstC1 + pstS (relation type not given).
- L-Glutamine is linked to the complex of SmuNN2025_1205 [glnQ] + SmuNN2025_1204 [glnH] (relation type not given).
- Alkanesulfonate is linked to the complex of SmuNN2025_1336 [ssuB] + SmuNN2025_1335 [ssuC] + SmuNN2025_1337 [ssuA] (relation type not given).
- L-Aspartate/L-Glutamate/L-Glutamine is linked to the complex of SmuNN2025_0585 [peb1A] + glnP/SmuNN2025_0584 [peb1B] + glnQ (relation type not given).
- Spermidine/Putrescine is linked to the complex of potA + potB + potC + potD (relation type not given).
- L-Cystine is linked to the complex of SmuNN2025_1507 [tcyC] + SmuNN2025_0838 [tcyB]/SmuNN2025_1508 [tcyB] + SmuNN2025_0210 [tcyA]/SmuNN2025_0836 [tcyA]/SmuNN2025_1509 [tcyA] (relation type not given).
- L-Cystine is linked to the complex of SmuNN2025_1092 [tcyN] + SmuNN2025_1093 [tcyM] + SmuNN2025_1094 [tcyL] + SmuNN2025_1095 [tcyK] (relation type not given).
- L-Arginine/L-Lysine/L-Histidine is linked to the complex of SmuNN2025_1197 [artP]/SmuNN2025_1199 [artP] + SmuNN2025_1408 [artQ] + SmuNN2025_1407 [artR] (relation type not given).
- Maltose/Maltodextrin is linked to msmK/SmuNN2025_0539 [msmX] (relation type not given).
- Betaine/Choline/L-Proline is linked to the complex of opuAa + opuAb (relation type not given).
- Betaine/Choline/L-Proline is linked to the complex of opuBa/opuC + opuBc/opuCb/OpuCd + opuBc/opuCc (relation type not given).
- Galactose oligosaccharide/Cyclomaltodextrin/Maltodextrin is linked to the complex of msmK/SmuNN2025_0539 [msmX] + malG + malF + malX (relation type not given).
- L-Lysine is linked to the complex of SmuNN2025_1716 [lysY] + SmuNN2025_1715 [lysX1] (relation type not given).
- L-Valine/L-Leucine/L-Isoleucine is linked to the complex of livF + livG + livM + livH + livK (relation type not given).
- Bacitracin is linked to the complex of SmuNN2025_1016 [braD] + SmuNN2025_1015 [braE] (relation type not given).
- Melibiose/Raffinose/Isomaltotriose is linked to the complex of msmK/SmuNN2025_0539 [msmX] + msmG + msmF + msmE (relation type not given).
- Mannitol/D-Sorbitol is linked to msmK/SmuNN2025_0539 [msmX] (relation type not given).
- D-Methionine is linked to the complex of SmuNN2025_0213 [metN] + SmuNN2025_0214 [metI] + atmB (relation type not given).
- Sucrose/Maltose/alpha,alpha-Trehalose is linked to msmK/SmuNN2025_0539 [msmX] (relation type not given).
- Oligopeptide is linked to the complex of oppF + oppD + oppC + oppB + oppA (relation type not given).
- Cellobiose is linked to msmK/SmuNN2025_0539 [msmX] (relation type not given).
- alpha-1,5-L-Arabinobiose/alpha-1,5-L-Arabinotriose/alpha-1,5-L-Arabinotetraose is linked to msmK/SmuNN2025_0539 [msmX] (relation type not given).
- Chitobiose is linked to msmK/SmuNN2025_0539 [msmX] (relation type not given).
- D-Glucose/D-Mannose is linked to msmK/SmuNN2025_0539 [msmX] (relation type not given).
- Adenosine/Inosine/Uridine is linked to the complex of SmuNN2025_0920 [bmpA] + SmuNN2025_0923 [nupC] + SmuNN2025_0921 [nupA] + SmuNN2025_0922 [nupB] (relation type not given).
- Zinc cation is linked to the complex of adcC + adcB + adcA (relation type not given).
- Manganese/Zinc cation is linked to the complex of sloA + sloB + sloC (relation type not given).
- AI-2/D-Ribose/D-Xylose is linked to SmuNN2025_0191 [rbsB] (relation type not given).
- Biotin is linked to SmuNN2025_0308 [bioY] (relation type not given).
- Biotin is linked to the complex of SmuNN2025_0219 [ecfT]/SmuNN2025_1879 [ecfT] + SmuNN2025_1881 [ecfA1] + SmuNN2025_0308 [bioY] + SmuNN2025_1880 [ecfA2] (relation type not given).

Genes:
- SmuNN2025_1337: putative ABC transporter substrate-binding protein [K15553]
- SmuNN2025_1335: putative ABC transporter permease protein [K15554]
- SmuNN2025_1336: putative ABC transporter ATP-binding protein [K15555; EC 7.6.2.14]
- potD (SmuNN2025_1045): putative ABC transporter periplasmic spermidine/putrescine-binding protein [K11069]
- potC (SmuNN2025_1046): putative spermidine/putrescine ABC transporter permease protein [K11070]
- potB (SmuNN2025_1047): putative spermidine/putrescine ABC transporter permease protein [K11071]
- potA (SmuNN2025_1048): putative spermidine/putrescine ABC transporter ATP-binding protein [K11072; EC 7.6.2.11]
- opuAb (SmuNN2025_0974): putative ABC transporter, proline/glycine betaine permease protein [K02001, K02002]
- opuAa (SmuNN2025_0973): putative ABC transporter ATP-binding protein [K02000; EC 7.6.2.9]
- opuBc (SmuNN2025_0942): putative choline ABC transporter osmoprotectant binding protein [K05845, K05846]
- opuCc (SmuNN2025_1855): putative ABC transporter osmoprotectant-binding protein [K05845]
- opuCb (SmuNN2025_1854): putative osmoprotectant ABC transporter permease protein [K05846]
- OpuCd (SmuNN2025_1856): putative osmoprotectant ABC transporter permease protein [K05846]
- opuBa (SmuNN2025_0941): putative ABC transporter ATP-binding protein [K05847; EC 7.6.2.9]
- opuC (SmuNN2025_1853): putative osmoprotectant amino acid ABC transporter ATP-binding protein [K05847; EC 7.6.2.9]
- SmuNN2025_0539: putative ABC transporter, ATP-binding protein [K10112; EC 7.5.2.-]
- msmK (SmuNN2025_1132): multiple sugar-binding ABC transporter ATP-binding protein [K10112; EC 7.5.2.-]
- malX (SmuNN2025_0542): putative maltose/maltodextrin ABC transporter, sugar-binding protein [K15770]
- malF (SmuNN2025_0541): putative maltose/maltodextrin ABC transporter, permease protein [K15771]
- malG (SmuNN2025_0540): putative maltose/maltodextrin ABC transporter [K15772]
- msmE (SmuNN2025_1136): multiple sugar-binding ABC transporter sugar-binding protein precursor [K10117]
- msmF (SmuNN2025_1135): multiple sugar-binding ABC transporter permease protein [K10118]
- msmG (SmuNN2025_1134): multiple sugar-binding ABC transporter permeaseprotein [K10119]
- SmuNN2025_0920: putative ABC transporter [K07335]
- SmuNN2025_0922: putative sugar ABC transporter permease protein [K23535]
- SmuNN2025_0923: putative ABC sugar transporter permease protein [K23536]
- SmuNN2025_0921: putative sugar ABC transporter ATP-binding protein [K23537]
- SmuNN2025_0191: putative periplasmic sugar-binding protein [K10439]
- pstS (SmuNN2025_0904): putative ABC transporter phosphate-binding protein [K02040]
- pstC1 (SmuNN2025_0905): putative phosphate ABC transporter permease protein [K02037]
- pstC (SmuNN2025_0906): putative phosphate ABC transporter permease protein [K02038]
- pstB (SmuNN2025_0907): putative phosphate ABC transporter ATP-bindingprotein [K02036; EC 7.3.2.1]
- SmuNN2025_0908: putative phosphate ABC transporter ATP-bindingprotein [K02036; EC 7.3.2.1]
- SmuNN2025_1204: putative glutamine ABC transporter, permease protein [K10036]
- SmuNN2025_1205: putative amino acid ABC transporter ATP-bindingprotein [K10038; EC 7.4.2.1]
- SmuNN2025_0585: putative ABC transporter glutamine binding protein [K10039]
- glnP (SmuNN2025_0583): putative amino acid ABC transporter integral membrane protein [K10040]
- SmuNN2025_0584: putative amino acid ABC transporter permease protein [K10040]
- glnQ (SmuNN2025_0586): putative amino acid ABC transporter ATP-bindingprotein [K10041; EC 7.4.2.1]
- SmuNN2025_0210: putative amino acid binding protein [K02424]
- SmuNN2025_0836: putative ABC transporter amino acid binding protein [K02424]
- SmuNN2025_1509: putative ABC transporter amino acid binding protein [K02424]
- SmuNN2025_0838: putative amino acid ABC transporter permease protein [K10009]
- SmuNN2025_1508: putative amino acid ABC transporter permease protein [K10009]
- SmuNN2025_1507: putative amino acid ABC transporter ATP-binding protein [K10010; EC 7.4.2.1]
- SmuNN2025_1095: putative amino acid ABC transporter periplasmic amino acid-binding protein [K16957]
- SmuNN2025_1094: putative amino acid ABC transporter permease protein [K16958]
- SmuNN2025_1093: putative amino acid ABC transporter permease protein [K16959]
- SmuNN2025_1092: putative amino acid ABC transporter ATP-bindingprotein [K16960; EC 7.4.2.1]
- SmuNN2025_1197: putative amino acid transporter amino acid-binding protein [K23059]
- SmuNN2025_1199: putative amino acid transporter amino acid-binding protein [K23059]
- SmuNN2025_1408: putative glutamine ABC transporter permease component [K17077]
- SmuNN2025_1407: putative amino acid ABC transporter ATP-binding protein [K23060; EC 7.4.2.1]
- SmuNN2025_1715: putative amino acid ABC transporter permease protein [K17073]
- SmuNN2025_1716: putative ABC transporter ATP-binding protein [K17076]
- livK (SmuNN2025_0448): putative ABC transporter branched chain amino acid-binding protein [K01999]
- livH (SmuNN2025_0449): putative branched chain amino acid ABC transporter permease protein [K01997]
- livM (SmuNN2025_0450): putative branched chain amino acid ABC transporter permease protein [K01998]
- livG (SmuNN2025_0451): putative branched chain amino acid ABC transporter ATP-binding protein [K01995]
- livF (SmuNN2025_0452): putative branched chain amino acid ABC transporter ATP-binding protein [K01996]
- atmB (SmuNN2025_0211): putative membrane lipoprotein [K02073]
- SmuNN2025_0214: putative ABC transporter permease protein [K02072]
- SmuNN2025_0213: putative ABC transporter ATP-binding protein [K02071]
- oppA (SmuNN2025_1703): putative oligopeptide ABC transporter, substrate-binding protein [K15580]
- oppB (SmuNN2025_1702): putative oligopeptide transport system permease protein [K15581]
- oppC (SmuNN2025_1701): putative transmembrane protein permease [K15582]
- oppD (SmuNN2025_1700): putative oligopeptide ABC transporter ATP-binding protein [K15583]
- oppF (SmuNN2025_1699): putative oligopeptide ABC transporter ATP-binding protein [K10823]
- adcA (SmuNN2025_0757): putative surface adhesin [K09815]
- adcB (SmuNN2025_0165): putative ABC transporter, zinc permease protein [K09816]
- adcC (SmuNN2025_0164): putative ABC transporter, ATP-binding protein [K09817; EC 7.2.2.20]
- sloC (SmuNN2025_0156): putative ABC transporter metal binding lipoprotein [K19971]
- sloB (SmuNN2025_0155): putative Mn/Zn ABC transporter [K19972]
- sloA (SmuNN2025_0154): putative ABC transporte ATP-binding protein [K10830; EC 7.2.2.5]
- SmuNN2025_0308: putative biotin biosynthesis protein [K03523]
- SmuNN2025_0219: conserved hypothetical protein [K16785]
- SmuNN2025_1879: conserved hypothetical protein [K16785]
- SmuNN2025_1881: putative ABC transporter ATP-binding protein [K16786; EC 7.-.-.-]
- SmuNN2025_1880: putative ABC transporter ATP-binding protein [K16787; EC 7.-.-.-]
- SmuNN2025_1530: putative ABC transporter integral membrane protein [K11051]
- SmuNN2025_1531: putative ABC transporter ATP-binding protein [K11050]
- scnE (SmuNN2025_0329): bacteriocin operon protein ScnE homolog [K20460]
- SmuNN2025_0894: putative transporter trans-membrane domain bacteriocin immunity protein [K20460]
- scnG (SmuNN2025_0330): putative bacteriocin operon protein ScnG homolog [K20461]
- SmuNN2025_0893: putative transporter trans-membrane domain bacteriocin immunity protein [K20461]
- scnF (SmuNN2025_0328): bacteriocin operon protein ScnF homolog [K20459]
- SmuNN2025_0895: putative transporter ATP-binding protein [K20459]
- SmuNN2025_1015: putative ABC transporter permease protein [K19084]
- SmuNN2025_1016: putative ABC transporter ATP-binding protein [K19083]
- ftsX (SmuNN2025_0738): putative cell-division protein [K09811]
- ftsE (SmuNN2025_0737): putative ABC transporter ATP-binding component [K09812]
- SmuNN2025_0882: putative ABC transporter ATP-binding protein [K14698; EC 7.-.-.-]
- SmuNN2025_0883: putative ABC transporter ATP-binding protein [K14699; EC 7.-.-.-]
- SmuNN2025_1446: putative ABC transporter ATP-binding protein [K18889]
- SmuNN2025_1445: putative ABC transporter ATP-binding protein [K18890]
- SmuNN2025_0957: putative ABC transporter ATP-binding protein [K18887]
- SmuNN2025_1104: putative ABC transporter, ATP-binding protein [K18887]
- SmuNN2025_1116: putative ABC transporter ATP-binding protein [K18887]
- SmuNN2025_0958: putative ABC transporter ATP-binding protein [K18888]
- SmuNN2025_1103: putative ABC transporter ATP-binding protein [K18888]
- SmuNN2025_1115: putative ABC transporter ATP-binding protein [K18888]
- SmuNN2025_0250: putative ABC transporter ATP-binding protein [K20344]
- SmuNN2025_0251: putative ABC transporter ATP-binding protein [K20344]
- SmuNN2025_0262: putative ABC transporter ATP-binding protein [K20344]
- SmuNN2025_1680: putative ABC transporter ATP-binding protein [K20344]

Name of this pathway: ABC transporters - Streptococcus mutans NN2025 (serotype c)
KEGG pathway smc02010
Class: Environmental Information Processing > Membrane transport

The ATP-binding cassette (ABC) transporters form one of the largest known protein families, and are widespread in bacteria, archaea, and eukaryotes. They couple ATP hydrolysis to active transport of a wide variety of substrates such as ions, sugars, lipids, sterols, peptides, proteins, and drugs. The structure of a prokaryotic ABC transporter usually consists of three components; typically two integral membrane proteins each having six transmembrane segments, two peripheral proteins that bind and hydrolyze ATP, and a periplasmic (or lipoprotein) substrate-binding protein. Many of the genes for the three components form operons as in fact observed in many bacterial and archaeal genomes. On the other hand, in a typical eukaryotic ABC transporter, the membrane spanning protein and the ATP-binding protein are fused, forming a multi-domain protein with the membrane-spanning domain (MSD) and the nucleotide-binding domain (NBD).
